Carbapenem biosynthesis - Bacteroides difficilis
KEGG pathway bds00332
Organism: Bacteroides difficilis (Prokaryotes > Bacteria > Bacteroidota > Bacteroides)
The steps and any description are KEGG's general ones. This genome's genes are matched to them by orthology.
Only part of this genome's gene assignments is listed here.
Class: Metabolism > Biosynthesis of other secondary metabolites

Reactions
- L-Glutamate => L-Glutamyl 5-phosphate. ATP + L-Glutamate <=> ADP + L-Glutamyl 5-phosphate (R00239, EC 2.7.2.11). Catalysed by glutamate 5-kinase: proB (ACNOGP_01790).
